Coenzyme A biosynthesis in Shinella kummerowiae

Class: Cofactor biosynthesis. Proteins placed by automatic annotation (unreviewed entries).

Sub-pathway: CoA from (R)-pantothenate
Step 1 of 5: pantothenate kinase (EC 2.7.1.33). Genes: coaA (GR138_22115, A0A6N8SKQ7)
  (R)-pantothenate + ATP = (R)-4'-phosphopantothenate + ADP + H(+) [RHEA:16373]
Step 3 of 5: phosphopantothenoylcysteine decarboxylase (EC 4.1.1.36); phosphopantothenate--cysteine ligase (CTP) (EC 6.3.2.5). Genes: coaBC (GR138_06515, A0A6N8S707)
  N-[(R)-4-phosphopantothenoyl]-L-cysteine + H(+) = (R)-4'-phosphopantetheine + CO2 [RHEA:16793]
  (R)-4'-phosphopantothenate + L-cysteine + CTP = N-[(R)-4-phosphopantothenoyl]-L-cysteine + CMP + diphosphate + H(+) [RHEA:19397]
Step 4 of 5: pantetheine-phosphate adenylyltransferase (EC 2.7.7.3). Genes: coaD (GR138_11695, A0A6N8SEU8)
  (R)-4'-phosphopantetheine + ATP + H(+) = 3'-dephospho-CoA + diphosphate [RHEA:19801]
Step 5 of 5: dephospho-CoA kinase (EC 2.7.1.24). Genes: coaE (GR138_21890, A0A6N8SGP6)
  3'-dephospho-CoA + ATP = ADP + CoA + H(+) [RHEA:18245]
